A KEGG organism pathway
Organism: Mycobacterium shinjukuense (Prokaryotes > Bacteria > Actinomycetota > Mycobacterium)
Projected from a reference pathway through KEGG orthologs, so not all of it need apply to this organism.

Reactions:
L-Glutamate => gamma-L-Glutamyl-L-cysteine. ATP + L-Glutamate + L-Cysteine <=> ADP + Orthophosphate + gamma-L-Glutamyl-L-cysteine (R00894, EC 6.3.2.2). Catalysed by glutamate---cysteine ligase: gshA (MSHI_37060); glutamate---cysteine ligase / carboxylate-amine ligase: MSHI_30090.
5-Oxoproline => L-Glutamate. ATP + 5-Oxoproline + 2 H2O <=> ADP + Orthophosphate + L-Glutamate (R00251, EC 3.5.2.9). Catalysed by 5-oxoprolinase (ATP-hydrolysing): oplA (MSHI_32140).
Glutathione => Cys-Gly + L-Glutamate. Glutathione + H2O <=> Cys-Gly + L-Glutamate (R00494, EC 3.4.19.13). Catalysed by gamma-glutamyltranspeptidase / glutathione hydrolase: ggtA (MSHI_40030).
Cys-Gly => Glycine + L-Cysteine. Cys-Gly + H2O <=> L-Cysteine + Glycine (R00899, EC 3.4.11.1, 3.4.11.2). Catalysed by leucyl aminopeptidase: pepA_1 (MSHI_10570); aminopeptidase N: pepN (MSHI_22690).
Glutathione + L-Amino acid => (5-L-Glutamyl)-L-amino acid + Cys-Gly. Glutathione + L-Amino acid <=> Cys-Gly + (5-L-Glutamyl)-L-amino acid (R01262, EC 2.3.2.2). Catalysed by gamma-glutamyltranspeptidase / glutathione hydrolase: ggtA.
R-S-Glutathione => R-S-Cysteinylglycine + L-Glutamate. R-S-Glutathione + H2O <=> R-S-Cysteinylglycine + L-Glutamate (R03916, EC 2.3.2.2). Catalysed by gamma-glutamyltranspeptidase / glutathione hydrolase: ggtA.
R-S-Cysteinylglycine => S-Substituted L-cysteine + Glycine. R-S-Cysteinylglycine + H2O <=> S-Substituted L-cysteine + Glycine (R04951, EC 3.4.11.1, 3.4.11.2). Catalysed by leucyl aminopeptidase: pepA_1; aminopeptidase N: pepN.
NADP+ => NADPH. Isocitrate + NADP+ <=> 2-Oxoglutarate + CO2 + NADPH + H+ (R00267, EC 1.1.1.42). Catalysed by isocitrate dehydrogenase: icd2 (MSHI_35980).
NADP+ => NADPH. 6-Phospho-D-gluconate + NADP+ <=> D-Ribulose 5-phosphate + CO2 + NADPH + H+ (R01528, EC 1.1.1.44). Catalysed by 6-phosphogluconate dehydrogenase: gnd2 (MSHI_03240), gnd1 (MSHI_13530).
NADP+ => NADPH. beta-D-Glucose 6-phosphate + NADP+ <=> D-Glucono-1,5-lactone 6-phosphate + NADPH + H+ (R02736, EC 1.1.1.363, 1.1.1.49). Catalysed by glucose-6-phosphate 1-dehydrogenase: zwf2 (MSHI_17600).
Putrescine => Spermidine. S-Adenosylmethioninamine + Putrescine <=> 5'-Methylthioadenosine + Spermidine (R01920, EC 2.5.1.16). Catalysed by spermidine synthase: speE (MSHI_19630).
Cadaverine => Aminopropylcadaverine. S-Adenosylmethioninamine + Cadaverine <=> 5'-Methylthioadenosine + Aminopropylcadaverine (R08359, EC 2.5.1.16). Catalysed by spermidine synthase: speE.

Name of this pathway: Glutathione metabolism - Mycobacterium shinjukuense
KEGG pathway mshj00480
Class: Metabolism > Metabolism of other amino acids
